A KEGG organism pathway
Organism: Ralstonia insidiosa (Prokaryotes > Bacteria > Betaproteobacteria > Ralstonia)
The steps and any description are KEGG's general ones. This genome's genes are matched to them by orthology.

## Reaction sequence 1
1. Phosphoenolpyruvate + D-Erythrose 4-phosphate => 2-Dehydro-3-deoxy-D-arabino-heptonate 7-phosphate. Phosphoenolpyruvate + D-Erythrose 4-phosphate + H2O <=> 2-Dehydro-3-deoxy-D-arabino-heptonate 7-phosphate + Orthophosphate (R01826, EC 2.5.1.54). Catalysed by 3-deoxy-7-phosphoheptulonate synthase: ACS15_2914, ACS15_4287.
2. 2-Dehydro-3-deoxy-D-arabino-heptonate 7-phosphate => 3-Dehydroquinate. 2-Dehydro-3-deoxy-D-arabino-heptonate 7-phosphate <=> 3-Dehydroquinate + Orthophosphate (R03083, EC 4.2.3.4). Catalysed by 3-dehydroquinate synthase: aroB (ACS15_3330).
3. 3-Dehydroquinate <=> 3-Dehydroshikimate. 3-Dehydroquinate <=> 3-Dehydroshikimate + H2O (R03084, EC 4.2.1.10). Catalysed by 3-dehydroquinate dehydratase II: ACS15_1413, ACS15_3067.
4. 3-Dehydroshikimate <=> Shikimate. Shikimate + NADP+ <=> 3-Dehydroshikimate + NADPH + H+ (R02413, EC 1.1.1.25). Catalysed by shikimate dehydrogenase: aroE-2 (ACS15_1412), aroE (ACS15_3059).
5. Shikimate => Shikimate 3-phosphate. ATP + Shikimate <=> ADP + Shikimate 3-phosphate (R02412, EC 2.7.1.71). Catalysed by shikimate kinase: ACS15_3331.
6. Shikimate 3-phosphate <=> 5-O-(1-Carboxyvinyl)-3-phosphoshikimate. Phosphoenolpyruvate + Shikimate 3-phosphate <=> Orthophosphate + 5-O-(1-Carboxyvinyl)-3-phosphoshikimate (R03460, EC 2.5.1.19). Catalysed by 3-phosphoshikimate 1-carboxyvinyltransferase: aroA (ACS15_2501).
7. 5-O-(1-Carboxyvinyl)-3-phosphoshikimate => Chorismate. 5-O-(1-Carboxyvinyl)-3-phosphoshikimate <=> Chorismate + Orthophosphate (R01714, EC 4.2.3.5). Catalysed by chorismate synthase: aroC (ACS15_1488).

## Reaction sequence 2
1. Chorismate => Anthranilate. Chorismate + Ammonia <=> Anthranilate + Pyruvate + H2O (R00985, EC 4.1.3.27). Catalysed by anthranilate synthase component I: trpE (ACS15_3188); anthranilate synthase component II: ACS15_3189. Alternatively: Chorismate + L-Glutamine <=> Anthranilate + Pyruvate + L-Glutamate (R00986, EC 4.1.3.27). Catalysed by anthranilate synthase component I: trpE; anthranilate synthase component II: ACS15_3189.
2. Anthranilate <=> N-(5-Phospho-D-ribosyl)anthranilate. N-(5-Phospho-D-ribosyl)anthranilate + Diphosphate <=> Anthranilate + 5-Phospho-alpha-D-ribose 1-diphosphate (R01073, EC 2.4.2.18). Catalysed by anthranilate phosphoribosyltransferase: trpD (ACS15_3191).
3. N-(5-Phospho-D-ribosyl)anthranilate <=> 1-(2-Carboxyphenylamino)-1-deoxy-D-ribulose 5-phosphate (R03509, EC 5.3.1.24). Catalysed by phosphoribosylanthranilate isomerase: ACS15_1186.
4. 1-(2-Carboxyphenylamino)-1-deoxy-D-ribulose 5-phosphate <=> Indoleglycerol phosphate. 1-(2-Carboxyphenylamino)-1-deoxy-D-ribulose 5-phosphate <=> Indoleglycerol phosphate + CO2 + H2O (R03508, EC 4.1.1.48). Catalysed by indole-3-glycerol phosphate synthase: ACS15_3192.
5. Indoleglycerol phosphate <=> L-Tryptophan. L-Serine + Indoleglycerol phosphate <=> L-Tryptophan + D-Glyceraldehyde 3-phosphate + H2O (R02722, EC 4.2.1.20). Catalysed by tryptophan synthase alpha chain: trpA (ACS15_1189); tryptophan synthase beta chain: trpB (ACS15_1187).

## Reaction sequence 3
1. Chorismate <=> Prephenate (R01715, EC 5.4.99.5). Catalysed by chorismate mutase: ACS15_5296; chorismate mutase / prephenate dehydratase: pheA (ACS15_2504).
2. Prephenate => Phenylpyruvate. Prephenate <=> Phenylpyruvate + H2O + CO2 (R01373, EC 4.2.1.51, 4.2.1.91). Catalysed by cyclohexadienyl dehydratase: pheC (ACS15_2802); chorismate mutase / prephenate dehydratase: pheA.
3. Phenylpyruvate <=> L-Phenylalanine. L-Phenylalanine + 2-Oxoglutarate <=> Phenylpyruvate + L-Glutamate (R00694, EC 2.6.1.1, 2.6.1.57, 2.6.1.9). Catalysed by aspartate aminotransferase: ACS15_0697, ACS15_5776; aspartate aminotransferase: ACS15_0804; histidinol-phosphate aminotransferase: ACS15_2503, ACS15_3310, ACS15_3468; aromatic-amino-acid transaminase: ACS15_2391, ACS15_4327.

## Reaction sequence 4
1. Chorismate <=> Prephenate. Reaction R01715 (ACS15_5296, pheA), as in step 1 of reaction sequence 3.
2. Prephenate <=> 3-(4-Hydroxyphenyl)pyruvate. Prephenate + NAD+ <=> 3-(4-Hydroxyphenyl)pyruvate + CO2 + NADH + H+ (R01728, EC 1.3.1.12). Catalysed by prephenate dehydrogenase: ACS15_2502.
3. 3-(4-Hydroxyphenyl)pyruvate <=> L-Tyrosine. L-Tyrosine + 2-Oxoglutarate <=> 3-(4-Hydroxyphenyl)pyruvate + L-Glutamate (R00734, EC 2.6.1.1, 2.6.1.57, 2.6.1.9). Catalysed by aspartate aminotransferase: ACS15_0697, ACS15_5776; aspartate aminotransferase: ACS15_0804; histidinol-phosphate aminotransferase: ACS15_2503, ACS15_3310, ACS15_3468; aromatic-amino-acid transaminase: ACS15_2391, ACS15_4327.

## Further reactions
Prephenate => L-Arogenate. Oxaloacetate + L-Arogenate <=> L-Aspartate + Prephenate (R01731, EC 2.6.1.57). Catalysed by aromatic-amino-acid transaminase: ACS15_2391, ACS15_4327.
L-Arogenate => L-Phenylalanine. L-Arogenate <=> L-Phenylalanine + H2O + CO2 (R00691, EC 4.2.1.51, 4.2.1.91). Catalysed by cyclohexadienyl dehydratase: pheC; chorismate mutase / prephenate dehydratase: pheA.
3-Dehydroshikimate => 3,4-Dihydroxybenzoate. 3-Dehydroshikimate <=> 3,4-Dihydroxybenzoate + H2O (R01627, EC 4.2.1.118). Catalysed by 3-dehydroshikimate dehydratase: ACS15_4251.
Indoleglycerol phosphate <=> Indole. Indoleglycerol phosphate <=> Indole + D-Glyceraldehyde 3-phosphate (R02340, EC 4.2.1.20). Catalysed by tryptophan synthase alpha chain: trpA; tryptophan synthase beta chain: trpB.
Indole => L-Tryptophan. L-Serine + Indole <=> L-Tryptophan + H2O (R00674, EC 4.2.1.20). Catalysed by tryptophan synthase alpha chain: trpA; tryptophan synthase beta chain: trpB.
L-Phenylalanine => L-Tyrosine. Tetrahydrobiopterin + L-Phenylalanine + Oxygen <=> Dihydrobiopterin + L-Tyrosine + H2O (R01795, EC 1.14.16.1). Catalysed by phenylalanine-4-hydroxylase: phhA (ACS15_3658).

Name of this pathway: Phenylalanine, tyrosine and tryptophan biosynthesis - Ralstonia insidiosa
KEGG pathway rin00400
Class: Metabolism > Amino acid metabolism

## Modules complete in this genome
Shikimate pathway, phosphoenolpyruvate + erythrose-4P => chorismate (M00022)
Tryptophan biosynthesis, chorismate => tryptophan (M00023)
Phenylalanine biosynthesis, chorismate => phenylpyruvate => phenylalanine (M00024)
Tyrosine biosynthesis, chorismate => HPP => tyrosine (M00025)
